# Protein homeostasis > proteolysis > metallopeptidase activities > aminopeptidase activities > M18-class aspartyl aminopeptidase (DAP)

Organism: Oropetium thomaeum
Source: MapMan bin assignment (PLAZA 5.0)

Genes assigned to this bin (2):
- Ot_Chr2_g10652
- Ot_Chr3_g10049

Identifier: 19.4.5.6.4
Parent bin: Protein homeostasis > proteolysis > metallopeptidase activities > aminopeptidase activities
